Organism: Calamus simplicifolius
Source: MapMan bin assignment (PLAZA 5.0)

Genes assigned to this bin (1):
- CALSI_Maker00007893

MapMan bin: Protein translocation > nucleus > nucleocytoplasmic transport > nuclear pore complex (NPC) > outer ring > scaffold nucleoporin (RAE1)
Identifier: 23.5.1.1.1.9
Parent bin: Protein translocation > nucleus > nucleocytoplasmic transport > nuclear pore complex (NPC) > outer ring
